One subsystem of EMBL GEMs Gluconobacter morbifer G707, a genome-scale metabolic model of Gluconobacter morbifer G707: 4 reactions and 8 genes.
The model file names no subsystems; reactions are grouped by the subsystem or pathway that their identifiers have in BiGG, VMH, KEGG or MetaCyc, so a group may be only a fragment of its pathway.

reaction | equation | compartment | EC | gene rule | PMID
Methylglyoxal synthase | Dihydroxyacetone phosphate -> Methylglyoxal + Phosphate | cytosol | 4.2.3.3 | none (spontaneous) | -
Aldose reductase (methylglyoxal) | H+ + Methylglyoxal + NADPH -> Acetol + NADP+ | cytosol | 1.1.1.- | WP_008852889.1 or WP_040507526.1 or WP_040508755.1 or WP_040509216.1 | -
Lactoylglutathione lyase | Reduced glutathione + Methylglyoxal -> (R)-S-Lactoylglutathione | cytosol | 4.4.1.5 | WP_040507376.1 | -
Hydroxyacylglutathione hydrolase | H2O + (R)-S-Lactoylglutathione -> Reduced glutathione + H+ + D-Lactate | cytosol | 3.1.2.6 | WP_008850310.1 or WP_008852194.1 or WP_008852261.1 | -

Subsystem: Methylglyoxal Metabolism